A KEGG organism pathway
Organism: Lysobacter gummosus (Prokaryotes > Bacteria > other Gammaproteobacteria > Lysobacter)
The steps and any description are KEGG's general ones. This genome's genes are matched to them by orthology.

Reaction sequence 1 (genes listed for only part of it):
1) D-Erythrose 4-phosphate <=> 4-Phospho-D-erythronate. Reaction R01825. No gene is listed for this step.
2) 4-Phospho-D-erythronate <=> 2-Oxo-3-hydroxy-4-phosphobutanoate. Reaction R04210. No gene is listed for this step.
3) 2-Oxo-3-hydroxy-4-phosphobutanoate <=> O-Phospho-4-hydroxy-L-threonine. O-Phospho-4-hydroxy-L-threonine + 2-Oxoglutarate <=> 2-Oxo-3-hydroxy-4-phosphobutanoate + L-Glutamate (R05085, EC 2.6.1.52). Catalysed by phosphoserine aminotransferase: serC (LG3211_2993).
4) O-Phospho-4-hydroxy-L-threonine => 2-Amino-3-oxo-4-phosphonooxybutyrate. O-Phospho-4-hydroxy-L-threonine + NAD+ <=> 2-Amino-3-oxo-4-phosphonooxybutyrate + NADH + H+ (R05681, EC 1.1.1.262). Catalysed by 4-hydroxythreonine-4-phosphate dehydrogenase: pdxA (LG3211_3893).
5) 2-Amino-3-oxo-4-phosphonooxybutyrate => 3-Amino-2-oxopropyl phosphate. 2-Amino-3-oxo-4-phosphonooxybutyrate <=> 3-Amino-2-oxopropyl phosphate + CO2 (R07406, EC 1.1.1.262). Catalysed by 4-hydroxythreonine-4-phosphate dehydrogenase: pdxA.
6) 3-Amino-2-oxopropyl phosphate => Pyridoxine phosphate. 3-Amino-2-oxopropyl phosphate + 1-Deoxy-D-xylulose 5-phosphate <=> Pyridoxine phosphate + Orthophosphate + 2 H2O (R05838, EC 2.6.99.2). Catalysed by pyridoxine 5-phosphate synthase: pdxJ (LG3211_0013).
7) Pyridoxine phosphate => Pyridoxal phosphate. Pyridoxine phosphate + Oxygen <=> Hydrogen peroxide + Pyridoxal phosphate (R00278, EC 1.4.3.5). Catalysed by pyridoxamine 5'-phosphate oxidase: pdxH (LG3211_1184).

Further reactions:
  O-Phospho-4-hydroxy-L-threonine => 4-Hydroxy-L-threonine. O-Phospho-4-hydroxy-L-threonine + H2O <=> 4-Hydroxy-L-threonine + Orthophosphate (R05086, EC 4.2.3.1). Catalysed by threonine synthase: thrC (LG3211_0879).
  Pyridoxine <=> Pyridoxal. Pyridoxine + Oxygen <=> Pyridoxal + Hydrogen peroxide (R01711, EC 1.4.3.5). Catalysed by pyridoxamine 5'-phosphate oxidase: pdxH.
  Pyridoxamine phosphate => Pyridoxal phosphate. Pyridoxamine phosphate + H2O + Oxygen <=> Pyridoxal phosphate + Ammonia + Hydrogen peroxide (R00277, EC 1.4.3.5). Catalysed by pyridoxamine 5'-phosphate oxidase: pdxH.
  Pyridoxamine <=> Pyridoxal. Pyridoxamine + H2O + Oxygen <=> Pyridoxal + Ammonia + Hydrogen peroxide (R01710, EC 1.4.3.5). Catalysed by pyridoxamine 5'-phosphate oxidase: pdxH.

The pathway described above: Vitamin B6 metabolism - Lysobacter gummosus
KEGG pathway lgu00750
Class: Metabolism > Metabolism of cofactors and vitamins
